A KEGG organism pathway
Organism: Pseudomonas fortuita (Prokaryotes > Bacteria > other Gammaproteobacteria > Pseudomonas)
The steps and any description are KEGG's general ones. This genome's genes are matched to them by orthology.

Reaction sequence 1 (genes listed for only part of it):
1. Sulfur-carrier protein => Adenylyl-[sulfur-carrier protein]. Reaction R07459. No gene is listed for this step.
2. Adenylyl-[sulfur-carrier protein] => Thiocarboxy-[sulfur-carrier protein]. [Enzyme]-S-sulfanylcysteine + Adenylyl-[sulfur-carrier protein] + Reduced acceptor <=> AMP + Thiocarboxy-[sulfur-carrier protein] + [Enzyme]-cysteine + Acceptor (R07461, EC 2.8.1.4). Catalysed by tRNA uracil 4-sulfurtransferase: thiI (OZ911_26885).
3. New starting compound: Glycine => Iminoglycine. Glycine + Oxygen <=> Iminoglycine + Hydrogen peroxide (R07463, EC 1.4.3.19). Catalysed by glycine oxidase: thiO (OZ911_03320).
4. 1-Deoxy-D-xylulose 5-phosphate + Iminoglycine + Thiocarboxy-[sulfur-carrier protein] => 2-[(2R,5Z)-2-Carboxy-4-methylthiazol-5(2H)-ylidene]ethyl phosphate. 1-Deoxy-D-xylulose 5-phosphate + Iminoglycine + Thiocarboxy-[sulfur-carrier protein] <=> 2-[(2R,5Z)-2-Carboxy-4-methylthiazol-5(2H)-ylidene]ethyl phosphate + Sulfur-carrier protein + 2 H2O (R10247, EC 2.8.1.10). Catalysed by thiazole synthase: OZ911_27170.
5. 2-[(2R,5Z)-2-Carboxy-4-methylthiazol-5(2H)-ylidene]ethyl phosphate => 2-(2-Carboxy-4-methylthiazol-5-yl)ethyl phosphate. Reaction R09977. No gene is listed for this step.
6. New starting compound: Aminoimidazole ribotide => 4-Amino-2-methyl-5-(phosphooxymethyl)pyrimidine. Aminoimidazole ribotide + S-Adenosyl-L-methionine <=> 4-Amino-2-methyl-5-(phosphooxymethyl)pyrimidine + 5'-Deoxyadenosine + L-Methionine + Formate + CO (R03472, EC 4.1.99.17). Catalysed by phosphomethylpyrimidine synthase: thiC (OZ911_26265).
7. 4-Amino-2-methyl-5-(phosphooxymethyl)pyrimidine => 4-Amino-5-hydroxymethyl-2-methylpyrimidine diphosphate. ATP + 4-Amino-2-methyl-5-(phosphooxymethyl)pyrimidine <=> ADP + 4-Amino-5-hydroxymethyl-2-methylpyrimidine diphosphate (R04509, EC 2.7.4.7). Catalysed by hydroxymethylpyrimidine/phosphomethylpyrimidine kinase: OZ911_25565.
8. 4-Amino-5-hydroxymethyl-2-methylpyrimidine diphosphate + 2-(2-Carboxy-4-methylthiazol-5-yl)ethyl phosphate => Thiamin monophosphate. 4-Amino-5-hydroxymethyl-2-methylpyrimidine diphosphate + 2-(2-Carboxy-4-methylthiazol-5-yl)ethyl phosphate <=> Thiamin monophosphate + Diphosphate + CO2 (R10712, EC 2.5.1.3). Catalysed by thiamine-phosphate pyrophosphorylase: thiE (OZ911_25570).
9. Thiamin monophosphate => Thiamin diphosphate. ATP + Thiamin monophosphate <=> ADP + Thiamin diphosphate (R00617, EC 2.7.4.16). Catalysed by thiamine-monophosphate kinase: thiL (OZ911_02825).

Reaction sequence 2 (genes listed for only part of it):
1. 5-(2-Hydroxyethyl)-4-methylthiazole => 4-Methyl-5-(2-phosphooxyethyl)thiazole. Reaction R04448. No gene is listed for this step.
2. New starting compound: 4-Amino-5-hydroxymethyl-2-methylpyrimidine => 4-Amino-2-methyl-5-(phosphooxymethyl)pyrimidine. ATP + 4-Amino-5-hydroxymethyl-2-methylpyrimidine <=> ADP + 4-Amino-2-methyl-5-(phosphooxymethyl)pyrimidine (R03471, EC 2.7.1.49). Catalysed by hydroxymethylpyrimidine/phosphomethylpyrimidine kinase: OZ911_25565.
3. 4-Amino-2-methyl-5-(phosphooxymethyl)pyrimidine => 4-Amino-5-hydroxymethyl-2-methylpyrimidine diphosphate. Reaction R04509 (OZ911_25565), as in step 7 of reaction sequence 1.
4. 4-Amino-5-hydroxymethyl-2-methylpyrimidine diphosphate + 4-Methyl-5-(2-phosphooxyethyl)thiazole => Thiamin monophosphate. 4-Amino-5-hydroxymethyl-2-methylpyrimidine diphosphate + 4-Methyl-5-(2-phosphooxyethyl)thiazole <=> Diphosphate + Thiamin monophosphate (R03223, EC 2.5.1.3). Catalysed by thiamine-phosphate pyrophosphorylase: thiE.

Further reactions:
  Thiamin monophosphate => Thiamine. Thiamin monophosphate + H2O <=> Thiamine + Orthophosphate (R02135, EC 3.1.3.100). Catalysed by ribosome biogenesis GTPase / thiamine phosphate phosphatase: rsgA (OZ911_26170).
  Thiamin diphosphate => Thiamin monophosphate. Thiamin diphosphate + H2O <=> Thiamin monophosphate + Orthophosphate (R00615, EC 3.6.1.-). Catalysed by ribosome biogenesis GTPase / thiamine phosphate phosphatase: rsgA.
  Thiamin diphosphate => Thiamin triphosphate. Thiamin diphosphate + ADP <=> Thiamin triphosphate + AMP (R11319, EC 2.7.4.3). Catalysed by adenylate kinase: adk (OZ911_05450).
  Thiamine => 4-Amino-5-hydroxymethyl-2-methylpyrimidine + 5-(2-Hydroxyethyl)-4-methylthiazole. Thiamine + H2O <=> 4-Amino-5-hydroxymethyl-2-methylpyrimidine + 5-(2-Hydroxyethyl)-4-methylthiazole + H+ (R02133, EC 3.5.99.2). Catalysed by thiaminase (transcriptional activator TenA): tenA (OZ911_14810).
  4-Amino-5-aminomethyl-2-methylpyrimidine => 4-Amino-5-hydroxymethyl-2-methylpyrimidine. 4-Amino-5-aminomethyl-2-methylpyrimidine + H2O <=> 4-Amino-5-hydroxymethyl-2-methylpyrimidine + Ammonia (R09993, EC 3.5.99.2). Catalysed by thiaminase (transcriptional activator TenA): tenA.
  D-Glyceraldehyde 3-phosphate + Pyruvate => 1-Deoxy-D-xylulose 5-phosphate. Pyruvate + D-Glyceraldehyde 3-phosphate <=> 1-Deoxy-D-xylulose 5-phosphate + CO2 (R05636, EC 2.2.1.7). Catalysed by 1-deoxy-D-xylulose-5-phosphate synthase: dxs (OZ911_02860).
  [Enzyme]-cysteine + L-Cysteine => [Enzyme]-S-sulfanylcysteine. [Enzyme]-cysteine + L-Cysteine <=> [Enzyme]-S-sulfanylcysteine + L-Alanine (R07460, EC 2.8.1.7). Catalysed by cysteine desulfurase: OZ911_04325, OZ911_17625.

The pathway described above: Thiamine metabolism - Pseudomonas fortuita
KEGG pathway pfou00730
Class: Metabolism > Metabolism of cofactors and vitamins
